# RNA biosynthesis > RNA polymerase II-dependent transcription > transcription initiation > TFIIh basal transcription factor complex > core module > component SSL1

Organism: Oryza sativa Japonica Group
Source: MapMan bin assignment (MapMan store resource 541)

Genes assigned to this bin (1):
- LOC4336358 (general transcription factor IIH subunit 2)

Identifier: 15.3.3.5.1.2
Parent bin: RNA biosynthesis > RNA polymerase II-dependent transcription > transcription initiation > TFIIh basal transcription factor complex > core module
